Organism: Sphingobium algorifonticola. Proteins placed by automatic annotation (unreviewed entries).

Sub-pathway: malonyl-CoA from acetyl-CoA
Step 1 of 1: biotin carboxylase (EC 6.3.4.14). Genes: accC (ENE74_12650, A0A437J5R4)
  N(6)-biotinyl-L-lysyl-[protein] + hydrogencarbonate + ATP = N(6)-carboxybiotinyl-L-lysyl-[protein] + ADP + phosphate + H(+) [RHEA:13501]
Step 1 of 1: acetyl-CoA carboxytransferase (EC 2.1.3.15). Genes: accA (ENE74_12475, A0A437J5E8), accD (ENE74_10945, A0A437J7J6)
  N(6)-carboxybiotinyl-L-lysyl-[protein] + acetyl-CoA = N(6)-biotinyl-L-lysyl-[protein] + malonyl-CoA [RHEA:54728]

Pathway: malonyl-CoA biosynthesis (lipid metabolism) in Sphingobium algorifonticola.
